# Redox homeostasis > enzymatic reactive oxygen scavenging

Organism: Oryza sativa ssp. japonica
Source: MapMan bin assignment (PLAZA 5.0)

Redox homeostasis > enzymatic reactive oxygen scavenging > superoxide dismutase activities (8):
LOC4346329, LOC4332846, LOC4336726, LOC4332082, LOC4338417, LOC4340091, LOC4339922, LOC4344210

Redox homeostasis > enzymatic reactive oxygen scavenging > catalase (3):
- LOC4342124 (catalase isozyme B-like)
- LOC4328073 (catalase isozyme A-like)
- LOC4331509 (catalase isozyme C)

Redox homeostasis > enzymatic reactive oxygen scavenging > glutathione peroxidase (6):
- Os04g0683850
- LOC4336627 (probable phospholipid hydroperoxide glutathione peroxidase)
- LOC4340341 (probable phospholipid hydroperoxide glutathione peroxidase)
- LOC4330235 (probable phospholipid hydroperoxide glutathione peroxidase)
- LOC4350287 (probable glutathione peroxidase 2)
- LOC4332876 (probable glutathione peroxidase 4)

Identifier: 10.2
Parent bin: Redox homeostasis
Child terms with annotated genes: Redox homeostasis > enzymatic reactive oxygen scavenging > superoxide dismutase activities (8); Redox homeostasis > enzymatic reactive oxygen scavenging > catalase (3); Redox homeostasis > enzymatic reactive oxygen scavenging > glutathione peroxidase (6)
